Ppp2r1a
Organism: Mus musculus (translated from human by orthology)
Modification: dephosphorylation
Protein name: Serine/threonine-protein phosphatase 2A 65 kDa regulatory subunit A alpha isoform

Substrates and sites (the sources may list a subunit or partner of the modifying enzyme):
Akt1: Thr308 [SIGNOR; PMID 18042541]
Dck: Ser74 [SIGNOR; PMID 24462681]
Gsk3b: Ser9 [SIGNOR; PMID 20080667]
Ppme1: Ser15 [SIGNOR; PMID 24841198]
Raf1: Ser259 [SIGNOR; PMID 16239230]